Organism: Sugiyamaella lignohabitans. Proteins placed by automatic annotation (unreviewed entries).

Sub-pathway: phosphatidylethanolamine from CDP-diacylglycerol
Step 2 of 2: phosphatidylserine decarboxylase (EC 4.1.1.65). Genes: PSD1 (AWJ20_386, A0A161HKF3), PSD2 (AWJ20_5247, A0A167ENH8)
  a 1,2-diacyl-sn-glycero-3-phospho-L-serine + H(+) = a 1,2-diacyl-sn-glycero-3-phosphoethanolamine + CO2 [RHEA:20828]

Not placed at a step:
Other members. Genes: ECT1 (AWJ20_3768, A0A167BY94)

Pathway: phosphatidylethanolamine biosynthesis (phospholipid metabolism) in Sugiyamaella lignohabitans.
